L-threonine degradation via oxydo-reductase pathway in Mucilaginibacter mallensis

Class: Amino-acid degradation. Proteins placed by automatic annotation (unreviewed entries).

Sub-pathway: glycine from L-threonine
Step 2 of 2: glycine C-acetyltransferase (EC 2.3.1.29). Genes: kbl (SAMN05216490_4316, A0A1H2BT45)
  glycine + acetyl-CoA = (2S)-2-amino-3-oxobutanoate + CoA [RHEA:20736]
